L-phenylalanine biosynthesis in Actinomadura meyerae

Class: Amino-acid biosynthesis. Proteins placed by automatic annotation (unreviewed entries).

Sub-pathway: phenylpyruvate from prephenate
Step 1 of 1: prephenate dehydratase (EC 4.2.1.51). Genes: SAMN05443665_103649 (A0A239N7F1)
  prephenate + H(+) = 3-phenylpyruvate + CO2 + H2O [RHEA:21648]
